C5-Branched dibasic acid metabolism - Mucilaginibacter rubeus
KEGG pathway mrub00660
Organism: Mucilaginibacter rubeus (Prokaryotes > Bacteria > Bacteroidota > Mucilaginibacter)
Genes are placed on KEGG's reference pathway by orthology. The organism may not use every step.
Class: Metabolism > Carbohydrate metabolism

## Isoleucine biosynthesis, pyruvate => 2-oxobutanoate (module M00535, partly present)
Step 1: Pyruvate => (R)-2-Methylmalate. Reaction R07399. No gene is listed for this step.
Step 2: (R)-2-Methylmalate <=> 2-Methylmaleate. (R)-2-Methylmalate <=> 2-Methylmaleate + H2O (R03896, EC 4.2.1.35). Catalysed by 3-isopropylmalate/(R)-2-methylmalate dehydratase large subunit: leuC (DEO27_019470); 3-isopropylmalate/(R)-2-methylmalate dehydratase small subunit: leuD (DEO27_019475).
Step 3: 2-Methylmaleate <=> D-erythro-3-Methylmalate. 2-Methylmaleate + H2O <=> D-erythro-3-Methylmalate (R03898, EC 4.2.1.35). Catalysed by 3-isopropylmalate/(R)-2-methylmalate dehydratase large subunit: leuC; 3-isopropylmalate/(R)-2-methylmalate dehydratase small subunit: leuD.
Step 4: D-erythro-3-Methylmalate <=> 2-Oxobutanoate. 2-Oxobutanoate + CO2 + NADH + H+ <=> D-erythro-3-Methylmalate + NAD+ (R00994, EC 1.1.1.85). Catalysed by 3-isopropylmalate dehydrogenase: leuB (DEO27_019485).

## Further reactions
* Pyruvate => (S)-2-Acetolactate. (S)-2-Acetolactate + CO2 <=> 2 Pyruvate (R00226, EC 2.2.1.6). Catalysed by acetolactate synthase I/II/III large subunit: ilvB (DEO27_019455); acetolactate synthase I/III small subunit: ilvN (DEO27_019460).
* Itaconate <=> Itaconyl-CoA. ATP + Itaconate + CoA <=> ADP + Orthophosphate + Itaconyl-CoA (R02404, EC 6.2.1.5). Catalysed by succinyl-CoA synthetase alpha subunit: sucD (DEO27_030095); succinyl-CoA synthetase beta subunit: sucC (DEO27_004085).
